Phosphatidylglycerol biosynthesis in Paucidesulfovibrio gracilis DSM 16080

Class: Phospholipid metabolism. Proteins placed by automatic annotation (unreviewed entries).

Other members. Genes: SAMN02745704_01019 (A0A1T4WJY4)
